Treponema pedis T3552B
======================

Carbohydrate-active enzymes of this genome, by CAZy family (locus or protein name [GenBank protein]).
Taxonomy ID: 409322
Lineage: cellular organisms; Bacteria; Pseudomonadati; Spirochaetota; Spirochaetia; Treponematales; Treponemataceae; Treponema
Glycoside Hydrolases (GH) in 17 proteins; GlycosylTransferases (GT) in 12 proteins; Carbohydrate-Binding Modules (CBM) in 8 proteins

GH1 (1): DYQ05_09395 [QSI05112.1]
GH3 (2): DYQ05_03540 [QSI04062.1]; DYQ05_10170 [QSI05251.1]
GH5 (1): DYQ05_08350 [QSI04929.1]
GH13 (1): DYQ05_00680 [QSI03532.1]
GH23 (1): DYQ05_10760 [QSI05358.1]
GH23+CBM50+CBM50 (1): DYQ05_12110 [QSI05596.1]
GH24 (1): DYQ05_08280 (fragment) [QSI04919.1]
GH33 (2): neuraminidase [QSI05476.1]; DYQ05_01305 (fragment) [QSI03648.1]
GH57 (2): DYQ05_11835 [QSI05550.1]; DYQ05_05280 [QSI04390.1]
GH63 (1): DYQ05_03515 [QSI04057.1]
GH77 (1): DYQ05_11870 (MalQ) [QSI05556.1]
GH171 (1): DYQ05_01750 [QSI03727.1]
GH191 (1): DYQ05_06695 [QSI04647.1]
GT4 (2): DYQ05_10990 [QSI05401.1]; DYQ05_01175 [QSI03623.1]
GT5 (1): DYQ05_10145 (GlgA) [QSI05247.1]
GT26 (1): DYQ05_08025 [QSI04876.1]
GT28 (1): DYQ05_11575 (MurG) [QSI05506.1]
GT51 (1): DYQ05_12460 (PbpC) [QSI05660.1]
GT119 (2): DYQ05_08595 (RodA) [QSI04970.1]; DYQ05_10270 (FtsW) [QSI05270.1]
GT122 (1): DYQ05_01000 [QSI03591.1]
GTnc (3): DYQ05_10790 [QSI05364.1]; DYQ05_00995 [QSI03590.1]; DYQ05_01010 [QSI03593.1]
CBM48+GH13 (1): DYQ05_03640 (GlgX) [QSI04081.1]
CBM50 (3): DYQ05_11395 [QSI05473.1]; DYQ05_10755 [QSI05357.1]; DYQ05_02225 [QSI03817.1]
CBM50+CBM50 (3): DYQ05_05435 [QSI04416.1]; DYQ05_07980 [QSI04867.1]; DYQ05_09345 [QSI05102.1]